Sulfate assimilation in Clarias magur

Class: Sulfur metabolism. Proteins placed by automatic annotation (unreviewed entries).

Member: multiple inositol-polyphosphate phosphatase (EC 3.1.3.62); 3-phytase (EC 3.1.3.8); 4-phytase (EC 3.1.3.26); 2,3-bisphosphoglycerate 3-phosphatase (EC 3.1.3.80). Genes: papss2b (DAT39_016142, A0A8J4TTM2)
  1D-myo-inositol 1,2,4,5,6-pentakisphosphate + H2O = 1D-myo-inositol 1,2,5,6-tetrakisphosphate + phosphate [RHEA:77115]
  1D-myo-inositol 1,2,3,5,6-pentakisphosphate + H2O = 1D-myo-inositol 1,2,3,6-tetrakisphosphate + phosphate [RHEA:77111]
  1D-myo-inositol 1,2,6-trisphosphate + H2O = 1D-myo-inositol 1,2-bisphosphate + phosphate [RHEA:77131]
  1D-myo-inositol 1,4,5,6-tetrakisphosphate + H2O = 1D-myo-inositol 1,4,5-trisphosphate + phosphate [RHEA:77147]
  1D-myo-inositol 1,2,5,6-tetrakisphosphate + H2O = 1D-myo-inositol 1,2,6-trisphosphate + phosphate [RHEA:77119]
  1D-myo-inositol hexakisphosphate + H2O = 1D-myo-inositol 1,2,4,5,6-pentakisphosphate + phosphate [RHEA:16989]
  1D-myo-inositol 1,2,3-trisphosphate + H2O = 1D-myo-inositol 2,3-bisphosphate + phosphate [RHEA:77127]
  1D-myo-inositol 1,2,3,6-tetrakisphosphate + H2O = 1D-myo-inositol 1,2,3-trisphosphate + phosphate [RHEA:77123]
  1D-myo-inositol hexakisphosphate + H2O = 1D-myo-inositol 1,2,3,5,6-pentakisphosphate + phosphate [RHEA:20960]
  1D-myo-inositol 1,2-bisphosphate + H2O = 1D-myo-inositol 2-phosphate + phosphate [RHEA:77135]
  1D-myo-inositol 2,3-bisphosphate + H2O = 1D-myo-inositol 2-phosphate + phosphate [RHEA:77139]
  (2R)-2,3-bisphosphoglycerate + H2O = (2R)-2-phosphoglycerate + phosphate [RHEA:27381]
  1D-myo-inositol 1,3,4,5,6-pentakisphosphate + H2O = 1D-myo-inositol 1,4,5,6-tetrakisphosphate + phosphate [RHEA:77143]
Other members. Genes: papss1 (DAT39_019685, A0A8J4TSC6)
